Pathway: Phenylalanine metabolism - Thermoanaerobacter wiegelii
KEGG pathway twi00360
Organism: Thermoanaerobacter wiegelii (Prokaryotes > Bacteria > Clostridia > Thermoanaerobacter)
Projected from a reference pathway through KEGG orthologs, so not all of it need apply to this organism.
Class: Metabolism > Amino acid metabolism

Reactions
- (3S)-3-Hydroxyadipyl-CoA => 3-Oxoadipyl-CoA. (3S)-3-Hydroxyadipyl-CoA + NAD+ <=> 3-Oxoadipyl-CoA + NADH + H+ (R06941, EC 1.1.1.157). Catalysed by 3-hydroxybutyryl-CoA dehydrogenase: Thewi_0620.
- trans-Cinnamate => Phenylpropanoate. Phenylpropanoate + NAD+ <=> trans-Cinnamate + NADH + H+ (R02252, EC 1.3.1.31). Catalysed by 2-enoate reductase: Thewi_0323.
- Phenylpyruvate <=> L-Phenylalanine. L-Phenylalanine + 2-Oxoglutarate <=> Phenylpyruvate + L-Glutamate (R00694, EC 2.6.1.1, 2.6.1.9). Catalysed by aspartate aminotransferase: Thewi_1323; histidinol-phosphate aminotransferase: Thewi_2032.
- Phenylpyruvate <=> 2-Hydroxy-3-phenylpropenoate (R01378, EC 5.3.2.1). Catalysed by phenylpyruvate tautomerase: Thewi_0839.
- 2-Phenylacetamide => Phenylacetic acid. 2-Phenylacetamide + H2O <=> Phenylacetic acid + Ammonia (R02540, EC 3.5.1.4). Catalysed by amidase: Thewi_1890.
